Organism: Aegilops tauschii
Source: MapMan bin assignment (PLAZA 5.0)

Citrate synthase (1):
AET5Gv20951500

Aconitase (4):
AET3Gv20416800, AET4Gv20784000, AET6Gv20969300, AET7Gv20554500

Isocitrate lyase (1):
AET2Gv20465900

Malate synthase (1):
AET2Gv20777100

Peroxisomal NAD-dependent malate dehydrogenase (1):
AET5Gv20939300

Acetate-malate shunt (2):
AET4Gv20486900, AET4Gv20486800

MapMan bin: Lipid metabolism > lipid degradation > fatty acid degradation > glyoxylate cycle
Identifier: 5.7.3.6
Parent bin: Lipid metabolism > lipid degradation > fatty acid degradation
Child terms with annotated genes: Lipid metabolism > lipid degradation > fatty acid degradation > glyoxylate cycle > citrate synthase (1); Lipid metabolism > lipid degradation > fatty acid degradation > glyoxylate cycle > aconitase (4); Lipid metabolism > lipid degradation > fatty acid degradation > glyoxylate cycle > isocitrate lyase (1); Lipid metabolism > lipid degradation > fatty acid degradation > glyoxylate cycle > malate synthase (1); Lipid metabolism > lipid degradation > fatty acid degradation > glyoxylate cycle > peroxisomal NAD-dependent malate dehydrogenase (1); Lipid metabolism > lipid degradation > fatty acid degradation > glyoxylate cycle > acetate-malate shunt (2)
